Pathway: Arginine biosynthesis - Pseudomonas hygromyciniae
KEGG pathway phyg00220
Organism: Pseudomonas hygromyciniae (Prokaryotes > Bacteria > other Gammaproteobacteria > Pseudomonas)
The steps and any description are KEGG's general ones. This genome's genes are matched to them by orthology.
Only part of this genome's gene assignments is listed here.
Class: Metabolism > Amino acid metabolism

Ornithine biosynthesis, glutamate => ornithine (module M00028, complete in this genome):
Step 1: L-Glutamate => N-Acetyl-L-glutamate. Acetyl-CoA + L-Glutamate <=> CoA + N-Acetyl-L-glutamate (R00259, EC 2.3.1.1). Catalysed by glutamate N-acetyltransferase / amino-acid N-acetyltransferase: argJ (JTY93_20475); amino-acid N-acetyltransferase: argA (JTY93_26060).
Step 2: N-Acetyl-L-glutamate => N-Acetyl-L-glutamate 5-phosphate. ATP + N-Acetyl-L-glutamate <=> ADP + N-Acetyl-L-glutamate 5-phosphate (R02649, EC 2.7.2.8). Catalysed by acetylglutamate kinase: argB (JTY93_26740).
Step 3: N-Acetyl-L-glutamate 5-phosphate => N-Acetyl-L-glutamate 5-semialdehyde. Reaction R03443.
Step 4: N-Acetyl-L-glutamate 5-semialdehyde => N-Acetylornithine. N-Acetylornithine + 2-Oxoglutarate <=> N-Acetyl-L-glutamate 5-semialdehyde + L-Glutamate (R02283, EC 2.6.1.11). Catalysed by acetylornithine/N-succinyldiaminopimelate aminotransferase: JTY93_17910, JTY93_24840.
Step 5: N-Acetylornithine => L-Ornithine. N-Acetylornithine + H2O <=> Acetate + L-Ornithine (R00669, EC 3.5.1.16). Catalysed by acetylornithine deacetylase: argE (JTY93_26065). Alternatively: N-Acetylornithine + L-Glutamate <=> L-Ornithine + N-Acetyl-L-glutamate (R02282, EC 2.3.1.35). Catalysed by glutamate N-acetyltransferase / amino-acid N-acetyltransferase: argJ.

Further reactions:
* N-Acetyl-L-citrulline => L-Citrulline. N-Acetyl-L-citrulline + H2O <=> Acetate + L-Citrulline (R09107, EC 3.5.1.16). Catalysed by acetylornithine deacetylase: argE.
* N-(L-Arginino)succinate => L-Arginine + Fumarate. N-(L-Arginino)succinate <=> Fumarate + L-Arginine (R01086, EC 4.3.2.1). Catalysed by argininosuccinate lyase: argH (JTY93_26415).
* L-Glutamine => Carbamoyl phosphate. 2 ATP + L-Glutamine + HCO3- + H2O <=> 2 ADP + Orthophosphate + L-Glutamate + Carbamoyl phosphate (R00575, EC 6.3.5.5). Catalysed by carbamoyl-phosphate synthase large subunit: carB (JTY93_03610); carbamoyl-phosphate synthase small subunit: carA (JTY93_03605).
* Ammonia <=> Carbamoyl phosphate. ATP + Ammonia + HCO3- <=> ADP + Carbamoyl phosphate + H2O (R00150, EC 2.7.2.2). Catalysed by carbamate kinase: arcC (JTY93_20250).
* L-Glutamate <=> Ammonia. L-Glutamate + NADP+ + H2O <=> 2-Oxoglutarate + Ammonia + NADPH + H+ (R00248, EC 1.4.1.4). Catalysed by glutamate dehydrogenase (NADP+): gdhA (JTY93_22820).
* L-Arginine <=> L-Citrulline. L-Arginine + H2O <=> L-Citrulline + Ammonia (R00552, EC 3.5.3.6). Catalysed by arginine deiminase: arcA (JTY93_20240).
* L-Glutamine => Ammonia. L-Glutamine + H2O <=> L-Glutamate + Ammonia (R00256, EC 6.3.5.5). Catalysed by carbamoyl-phosphate synthase large subunit: carB; carbamoyl-phosphate synthase small subunit: carA.
* Urea => Ammonia + HCO3-. Urea + 2 H2O <=> HCO3- + 2 Ammonia (R13420, EC 3.5.1.5). Catalysed by urease subunit alpha: ureC (JTY93_02695); urease subunit beta: JTY93_02700.
* 2-Oxoglutarate => L-Glutamate. L-Alanine + 2-Oxoglutarate <=> Pyruvate + L-Glutamate (R00258, EC 2.6.1.2). Catalysed by alanine-synthesizing transaminase: JTY93_09320.
* 2-Oxoglutarate => L-Glutamate. L-Aspartate + 2-Oxoglutarate <=> Oxaloacetate + L-Glutamate (R00355, EC 2.6.1.1). Catalysed by aspartate aminotransferase: JTY93_07440.

Modules complete in this genome:
* Ornithine biosynthesis, glutamate => ornithine (M00028)
